Pathway: Mycolic acid biosynthesis - Leuconostoc carnosum
KEGG pathway lcn00074
Organism: Leuconostoc carnosum (Prokaryotes > Bacteria > Bacilli > Leuconostoc)
Derived from the reference map by orthology, which does not show that the pathway is active here.
Class: Metabolism > Lipid metabolism

Mycolic acids are alpha-alkyl, beta-hydroxy long-chain fatty acids, which are essential components of the cell walls of mycobacteria and related bacteria such as Nocardia and Rhodococcus. The structures of mycolic acids are composed of a meromycolic chain and an alpha-branch. Functional groups and carbon chain lengths vary depending on the genus, species and strain levels of bacteria. Corynebacteria also synthesize mycolic acids, called corynomycolic acids, which are shorter and less modified than mycobacterial mycolic acids. In mycobacteria, the biosynthetic pathway starts with de novo synthesis and elongation of fatty acids by FAS I and FAS II, respectively. FAS II products undergo further elongation, desaturation and modification to produce meromycolic acids, while carboxylation of very-long-chain acyl-CoA further elongated by FAS I yields carboxyacyl-CoA (alpha-branch). Mycolic beta-ketoester formed by condensation of the activated meromycolic chain and the carboxylated acyl chain, upon reduction, leads to the mature mycolate, TMM (trehalose monomycolate). Mycolyltransferase (Ag85) then catalyzes the transfer of a mycolate from TMM to the cell wall arabinogalactan and to other TMMs to form mAGP and TDM (trehalose dimycolate), respectively.

## Reactions
  Malonyl-CoA + Acyl-carrier protein => Malonyl-[acyl-carrier protein]. Malonyl-CoA + Acyl-carrier protein <=> CoA + Malonyl-[acyl-carrier protein] (R01626, EC 2.3.1.39). Catalysed by [acyl-carrier-protein] S-malonyltransferase: C270_06470.
  Apo-[acyl-carrier protein] => Acyl-carrier protein. CoA + Apo-[acyl-carrier protein] <=> Adenosine 3',5'-bisphosphate + Acyl-carrier protein (R01625, EC 2.7.8.7). Catalysed by holo-[acyl-carrier protein] synthase: acpS (C270_06890).

## Other genes on the map
  C270_05790: acyl carrier protein [K02078]
  C270_06480: Acyl carrier protein [K02078]
